CTP biosynthesis via salvage pathway in Carpediemonas membranifera

Class: Pyrimidine metabolism. Proteins placed by automatic annotation (unreviewed entries).

Sub-pathway: CTP from cytidine
Step 1 of 3: uridine/cytidine kinase (EC 2.7.1.48). Genes: J8273_0660 (A0A8J6B3G6)
  cytidine + ATP = CMP + ADP + H(+) [RHEA:24674]
  uridine + ATP = UMP + ADP + H(+) [RHEA:16825]
